A KEGG organism pathway
Organism: Tetragenococcus halophilus NBRC 12172 (Prokaryotes > Bacteria > Bacilli > Tetragenococcus)
Genes are placed on KEGG's reference pathway by orthology. The organism may not use every step.

[Reaction sequence 1]
1. Pyruvate + Thiamin diphosphate => 2-(alpha-Hydroxyethyl)thiamine diphosphate. Pyruvate + Thiamin diphosphate <=> 2-(alpha-Hydroxyethyl)thiamine diphosphate + CO2 (R00014, EC 1.2.4.1). Catalysed by pyruvate dehydrogenase E1 component subunit alpha: pdhA (TEH_15290); pyruvate dehydrogenase E1 component subunit beta: pdhB (TEH_15280).
2. 2-(alpha-Hydroxyethyl)thiamine diphosphate + Enzyme N6-(lipoyl)lysine <=> [Dihydrolipoyllysine-residue acetyltransferase] S-acetyldihydrolipoyllysine + Thiamin diphosphate (R03270, EC 1.2.4.1). Catalysed by pyruvate dehydrogenase E1 component subunit alpha: pdhA; pyruvate dehydrogenase E1 component subunit beta: pdhB.
3. [Dihydrolipoyllysine-residue acetyltransferase] S-acetyldihydrolipoyllysine <=> Acetyl-CoA + Enzyme N6-(dihydrolipoyl)lysine. Acetyl-CoA + Enzyme N6-(dihydrolipoyl)lysine <=> CoA + [Dihydrolipoyllysine-residue acetyltransferase] S-acetyldihydrolipoyllysine (R02569, EC 2.3.1.12). Catalysed by pyruvate dehydrogenase E2 component (dihydrolipoyllysine-residue acetyltransferase): acoC (TEH_01240), pdhC (TEH_15270).
- Alternative to steps 1-3: Pyruvate => Acetyl-CoA. Pyruvate + CoA + NAD+ <=> Acetyl-CoA + CO2 + NADH + H+ (R00209, EC 1.2.1.104). Catalysed by pyruvate dehydrogenase E1 component subunit alpha: pdhA; pyruvate dehydrogenase E1 component subunit beta: pdhB; dihydrolipoyl dehydrogenase: lpd (TEH_15260), lpd (TEH_01210); pyruvate dehydrogenase E2 component (dihydrolipoyllysine-residue acetyltransferase): acoC, pdhC. Alternatively: 2 Reduced ferredoxin + Acetyl-CoA + CO2 + 2 H+ <=> 2 Oxidized ferredoxin + Pyruvate + CoA (R01196, EC 1.2.7.1). Catalysed by pyruvate-ferredoxin/flavodoxin oxidoreductase: TEH_06430. Alternatively: Pyruvate + CoA + Oxidized flavodoxin <=> Acetyl-CoA + CO2 + Reduced flavodoxin (R10866, EC 1.2.8.1). Catalysed by pyruvate-ferredoxin/flavodoxin oxidoreductase: TEH_06430.
4. Enzyme N6-(dihydrolipoyl)lysine <=> Enzyme N6-(lipoyl)lysine. Enzyme N6-(dihydrolipoyl)lysine + NAD+ <=> Enzyme N6-(lipoyl)lysine + NADH + H+ (R07618, EC 1.8.1.4). Catalysed by dihydrolipoyl dehydrogenase: lpd.

[Further reactions]
- Isocitrate <=> 2-Oxoglutarate. Isocitrate + NAD+ <=> 2-Oxoglutarate + CO2 + NADH + H+ (R00709, EC 1.1.1.41). Catalysed by isocitrate dehydrogenase (NAD+): icd (TEH_24000).
- Fumarate <=> (S)-Malate. (S)-Malate <=> Fumarate + H2O (R01082, EC 4.2.1.2). Catalysed by fumarate hydratase, class II: fumC (TEH_05750).
- Oxaloacetate => Phosphoenolpyruvate. ATP + Oxaloacetate <=> ADP + Phosphoenolpyruvate + CO2 (R00341, EC 4.1.1.49). Catalysed by phosphoenolpyruvate carboxykinase (ATP): TEH_21520.
- Pyruvate => Oxaloacetate. ATP + Pyruvate + HCO3- <=> ADP + Orthophosphate + Oxaloacetate (R00344, EC 6.4.1.1). Catalysed by pyruvate carboxylase: pyc (TEH_15200).

Name of this pathway: Citrate cycle (TCA cycle) - Tetragenococcus halophilus NBRC 12172
KEGG pathway thl00020
Class: Metabolism > Carbohydrate metabolism

[Modules complete in this genome]
- Gluconeogenesis, oxaloacetate => fructose-6P (M00003)
- Pyruvate oxidation, pyruvate => acetyl-CoA (M00307)
